Protein homeostasis > protein quality control > smallHsp holdase chaperone activities > class-M-I protein
Zea mays, MapMan bin assignment (PLAZA 5.0)

Identifier: 19.1.8.8
Parent bin: Protein homeostasis > protein quality control > smallHsp holdase chaperone activities

Genes assigned to this bin (1):
- LOC542602 (low molecular weight heat shock protein precursor)
